superpathway of glyoxylate cycle and fatty acid degradation

Organism: Arabidopsis halleri
Source: AhalleriCyc enzyme list, placed on PMN pathways by enzyme name (computationally predicted pathway/genome database)

Identifier: PWY-561
Pathway class: Generation of Precursor Metabolites and Energy
Sub-pathways: glyoxylate cycle; fatty acid β-oxidation II (peroxisome)
Linked pathways: phosphoenolpyruvate -> gluconeogenesis I
Evidence in the reference record: computational

Summary (from the reference record of this pathway):
General Information: This superpathway links the conversion of fatty acids to carbohydrates. The conversion via glyoxylate cycle has been studied primarily in oil seed plants such as castor bean, peanut, sunflower, oilseed rape and the model plant Arabidopsis thaliana where lipids rather than carbohydrates are the major seed storage reserve. In this process fatty acids are converted to soluble carbohydrates, normally sucrose, which is subsequently translocated from lipid storage cells such as seed endosperm to growing seedlings. In some oilseed plants, such as Arabidopsis, which store lipids mainly in cotyledons of embryo instead of in endosperms, the conversion of lipids to sucrose for translocation is less significant. Some evidence suggests that stored lipids are involved in respiration by filling in the TCA cycle with intermediate products of the glyoxylate cycle [PMID 11173291]. At the onset of seed germination, lipids are broken down to fatty acids in the lipid bodies. The derived fatty acids then enter the glyoxysomes, which are specialized form of peroxisomes only present temporarily during seed germination. Within the glyoxysomes, fatty acids are broken down to Acetyl-CoA through fatty acid β-oxidation II (core pathway). Acetyl-CoA then enters the glyoxylate cycle. The net result of the glyoxylate cycle is the conversion of two molecules of acetyl-CoA to one succinate molecule. Succinate is believed to diffuse out of the glyoxysome and is converted to malate in the mitochondrion by sharing some same reactions of the TCA cycle. In the cytosol, malate is further converted to oxaloacetate and enters the gluconeogenesis pathway to produce glucose and ultimately sucrose.

Steps:
1. fumarate + H2O <=> (S)-malate (EC 4.2.1.2; FUMHYDR-RXN)
   enzyme: fumarase C, encoded by Ah8G14720, Ah4G37290
   follows step 13
[fatty acid β-oxidation II (peroxisome)]
2. a 2,3,4-saturated fatty acid + coenzyme A + ATP => a 2,3,4-saturated fatty acyl CoA + diphosphate + AMP (EC 6.2.1; ACYLCOASYN-RXN)
   no enzyme is linked to this step in the database
3. a 2,3,4-saturated fatty acyl CoA + dioxygen => a (2E)-2-enoyl-CoA + hydrogen peroxide (EC 1.3.3.6; RXN-11026)
   enzyme: acyl-CoA oxidase, encoded by Ah4G22200, Ah8G32660, Ah1G06370, Ah1G06380, Ah7G26710, Ah33U00120, Ah5G21320
4. a (2E)-2-enoyl-CoA + H2O <=> a 2,3,4-saturated (3S)-3-hydroxyacyl-CoA (EC 4.2.1.17; ENOYL-COA-HYDRAT-RXN)
   enzyme: enoyl-CoA hydratase, encoded by Ah7G11490, Ah3G00410
5. a 2,3,4-saturated (3S)-3-hydroxyacyl-CoA + NAD+ <=> a 2,3,4-saturated 3-oxoacyl-CoA + NADH + H+ (EC 1.1.1.35; OHACYL-COA-DEHYDROG-RXN)
   no enzyme is linked to this step in the database
6. a 2,3,4-saturated 3-oxoacyl-CoA + coenzyme A => a 2,3,4-saturated fatty acyl CoA + acetyl-CoA (EC 2.3.1.16; KETOACYLCOATHIOL-RXN)
   enzyme: Acetyl-CoA C-acyltransferase, encoded by Ah4G18900, Ah8G11920
[glyoxylate cycle]
7. acetyl-CoA + H2O + oxaloacetate => citrate + coenzyme A + H+ (EC 2.3.3.3, 2.3.3.16, 2.3.3.1; CITSYN-RXN)
   enzyme: citrate synthase, encoded by Ah4G31480, Ah4G33350, Ah5G29710, Ah5G29720, Ah5G31420
   follows step 12
8. citrate <=> cis-aconitate + H2O (EC 4.2.1.3; ACONITATEDEHYDR-RXN)
   enzyme: aconitase, encoded by Ah7G02660, Ah7G13920, Ah7G34450, Ah3G33730
9. cis-aconitate + H2O <=> D-threo-isocitrate (EC 4.2.1.3; ACONITATEHYDR-RXN)
   enzyme: aconitase, encoded by Ah7G02660, Ah7G13920, Ah7G34450, Ah3G33730
10. D-threo-isocitrate => glyoxylate + succinate (EC 4.1.3.1; ISOCIT-CLEAV-RXN)
   enzyme: isocitrate lyase, encoded by Ah3G26640
11. acetyl-CoA + H2O + glyoxylate => H+ + (S)-malate + coenzyme A (EC 2.3.3.9; MALSYN-RXN)
   enzyme: malate synthase A, encoded by Ah6G03560
12. (S)-malate + NAD+ <=> oxaloacetate + NADH + H+ (EC 1.1.1.37; MALATE-DEH-RXN)
   enzyme: malate dehydrogenase, encoded by Ah3G41170, Ah2G18490, Ah6G28180, Ah4G02510, Ah1G03990, Ah2G33930, Ah5G16110, Ah6G10170, Ah3G17780, Ah1G52340, Ah8G07300, Ah8G22730, Ah6G12780, Ah8G24650, Ah2G10140
13. an electron-transfer quinone + succinate [in] <=> an electron-transfer quinol + fumarate [in] (EC 1.3.5.1; RXN-14971; location: inner membrane (sensu Gram-negative Bacteria))
   enzyme: succinate dehydrogenase, encoded by Ah8G29620, Ah3G43340, Ah8G32740, Ah8G34860, Ah1G09040, Ah4G35960, Ah4G36140, Ah1G44640, Ah5G06210, Ah7G41150, Ah6G10100
   follows step 10
14. oxaloacetate + ATP <=> CO2 + phosphoenolpyruvate + ADP (EC 4.1.1.49; PEPCARBOXYKIN-RXN)
   enzyme: phosphoenolpyruvate carboxykinase (ATP), encoded by Ah8G33460, Ah7G00420, Ah3G03690
   follows step 12

Genes (53): Ah8G14720, Ah4G37290, Ah4G22200, Ah8G32660, Ah1G06370, Ah1G06380, Ah7G26710, Ah33U00120, Ah5G21320, Ah7G11490, Ah3G00410, Ah4G18900, Ah8G11920, Ah4G31480, Ah4G33350, Ah5G29710, Ah5G29720, Ah5G31420, Ah7G02660, Ah7G13920, Ah7G34450, Ah3G33730, Ah3G26640, Ah6G03560, Ah3G41170, Ah2G18490, Ah6G28180, Ah4G02510, Ah1G03990, Ah2G33930, Ah5G16110, Ah6G10170, Ah3G17780, Ah1G52340, Ah8G07300, Ah8G22730, Ah6G12780, Ah8G24650, Ah2G10140, Ah8G29620, Ah3G43340, Ah8G32740, Ah8G34860, Ah1G09040, Ah4G35960, Ah4G36140, Ah1G44640, Ah5G06210, Ah7G41150, Ah6G10100, Ah8G33460, Ah7G00420, Ah3G03690
